# Caloramator australicus RC3

Carbohydrate-active enzymes of this genome, by CAZy family (locus or protein name [GenBank protein]).
Taxonomy ID: 857293
Lineage: cellular organisms; Bacteria; Bacillati; Bacillota; Clostridia; Eubacteriales; Clostridiaceae; Caloramator; Caloramator australicus
Glycoside Hydrolases (GH) in 7 proteins; GlycosylTransferases (GT) in 6 proteins; Carbohydrate Esterases (CE) in 2 proteins; Carbohydrate-Binding Modules (CBM) in 6 proteins

GH1
  CAAU_0146 [CCC57795.1]
GH23
  CAAU_0199 [CCC57848.1]
GH31
  CAAU_0153 [CCC57802.1]
GH43+CBM91
  CAAU_0148 [CCC57797.1]
GT2
  CAAU_0273 [CCC57922.1]
GT4
  CAAU_0230 [CCC57879.1]
  CAAU_0227 [CCC57876.1]
GT5
  CAAU_0276 [CCC57925.1]
GT26
  CAAU_0274 [CCC57923.1]
GT35
  CAAU_0275 [CCC57924.1]
CE4
  CAAU_0467 [CCC58116.1]
CE9
  CAAU_0118 [CCC57768.1]
CBM41+CBM41+CBM48+GH13
  CAAU_0256 [CCC57905.1]
CBM48+GH13
  CAAU_0137 [CCC57786.1]
  CAAU_0279 [CCC57928.1]
CBM50
  CAAU_0030 [CCC57680.1]